Protein lipoylation via endogenous pathway in Vreelandella sulfidaeris

Class: Protein modification. Proteins placed by automatic annotation (unreviewed entries).

Sub-pathway: protein N(6)-(lipoyl)lysine from octanoyl-[acyl-carrier-protein]
Step 1 of 2: lipoyl(octanoyl) transferase (EC 2.3.1.181). Genes: lipB (DQ400_09715, A0A365TNG7)
  octanoyl-[ACP] + L-lysyl-[protein] = N(6)-octanoyl-L-lysyl-[protein] + holo-[ACP] + H(+) [RHEA:17665]
Step 2 of 2: lipoyl synthase (EC 2.8.1.8). Genes: lipA (DQ400_09720, A0A365TNM5)
  [[Fe-S] cluster scaffold protein carrying a second [4Fe-4S](2+) cluster] + N(6)-octanoyl-L-lysyl-[protein] + 2 oxidized [2Fe-2S]-[ferredoxin] + 2 S-adenosyl-L-methionine + 4 H(+) = [[Fe-S] cluster scaffold protein] + N(6)-[(R)-dihydrolipoyl]-L-lysyl-[protein] + 4 Fe(3+) + 2 hydrogen sulfide + 2 5'-deoxyadenosine + 2 L-methionine + 2 reduced [2Fe-2S]-[ferredoxin] [RHEA:16585]
